Path2Models BMID000000140213: Glycolysis / Gluconeogenesis
Organism: Brucella pinnipedialis (strain NCTC 12890 / BCCN 94-73 / B2/94)
41 reactions and 74 genes.
The model assigns no subsystems; reactions are grouped by the KEGG pathway of their KEGG reaction, so a group may be only a fragment of its pathway. Arrows are two-way because the pipeline did not curate directions.

1. D-fructose-1,6-bisphosphate D-glyceraldehyde-3-phosphate-lyase (glycerone-phosphate-forming) (MNXR2184_i), EC 4.1.2.13
   D-fructofuranose 1,6-bisphosphate(4-) ⇌ D-glyceraldehyde 3-phosphate + glycerone phosphate  (intracellular)
   Genes: BPI_II927 or MetaCyc_GJF0_2382_MONOMER or MetaCyc_GJF0_3167_MONOMER
   KEGG R01068, R01070

2. D-glyceraldehyde-3-phosphate:NAD+ oxidoreductase (phosphorylating) (MNXR2549_i), EC 1.2.1.12, 1.2.1.13, 1.2.1.59
   H(+) + NADH(2-) + 3-phosphonato-D-glyceroyl phosphate(4-) ⇌ D-glyceraldehyde 3-phosphate + NAD(+) + phosphate  (intracellular)
   Genes: BPI_I1788 or MetaCyc_GJF0_1786_MONOMER
   KEGG R01061

3. D-glyceraldehyde-3-phosphate aldose-ketose-isomerase (MNXR5115_i), EC 5.3.1.1
   glycerone phosphate ⇌ D-glyceraldehyde 3-phosphate  (intracellular)
   Genes: BPI_I1185 or BPI_II925 or MetaCyc_GJF0_3165_MONOMER or MetaCyc_GJF0_1183_MONOMER
   KEGG R01015

4. D-glyceraldehyde-3-phosphate:NADP+ oxidoreductase (phosphorylating) (MNXR2550_i), EC 1.2.1.13, 1.2.1.59
   H(+) + 3-phosphonato-D-glyceroyl phosphate(4-) + NADPH ⇌ NADP(+) + D-glyceraldehyde 3-phosphate + phosphate  (intracellular)
   Genes: BPI_I1788
   KEGG R01063

5. D-glyceraldehyde-3-phosphate:ferredoxin oxidoreductase (MNXR8399_i), EC 1.2.7.5, 1.2.7.6
   2 H(+) + 3-phospho-D-glycerate + 2 reduced ferredoxin ⇌ 2 oxidized ferredoxin + H2O + D-glyceraldehyde 3-phosphate  (intracellular)
   KEGG R07159

6. pyruvate:ferredoxin 2-oxidoreductase (CoA-acetylating) (MNXR56605_i), EC 1.2.7.-, 1.2.7.1
   H(+) + CO(2) + reduced ferredoxin + acetyl-CoA(4-) ⇌ CoA + oxidized ferredoxin + pyruvate  (intracellular)
   Genes: BPI_I1173 or BPI_I1174 or BPI_I1175 or BPI_I1176 or BPI_I1977 or BPI_II1140 or BPI_II33 or BPI_II508
   KEGG R01196

7. pyruvate:thiamin diphosphate acetaldehydetransferase (decarboxylating) (MNXR59103_i), EC 1.2.4.1, 2.2.1.6, 4.1.1.1
   H(+) + H(+) + pyruvate + Thiamine diphosphate ⇌ CO(2) + 2-Hydroxyethyl-ThPP  (intracellular)
   Genes: BPI_I1175 or BPI_I1176 or BPI_I1439 or BPI_I1440 or BPI_II1001 or BPI_II558 or BPI_I1173 or BPI_I1174 or BPI_I1977 or BPI_II1140 or BPI_II33 or BPI_II508 or MetaCyc_GJF0_1173_MONOMER or MetaCyc_GJF0_1174_MONOMER
   KEGG R00014

8. R03270 (MNXR59470_i), EC 1.2.4.1
   H(+) + [Dihydrolipoyllysine-residue acetyltransferase] S-acetyldihydrolipoyllysine + Thiamine diphosphate ⇌ 2-Hydroxyethyl-ThPP + Enzyme N6-(lipoyl)lysine  (intracellular)
   Genes: BPI_I1175 or BPI_I1176 or BPI_I1173 or BPI_I1174 or BPI_I1977 or BPI_II1140 or BPI_II33 or BPI_II508
   KEGG R03270

9. enzyme N6-(dihydrolipoyl)lysine:NAD+ oxidoreductase (MNXR60456_i), EC 1.8.1.4
   H(+) + NADH(2-) + Enzyme N6-(lipoyl)lysine ⇌ dihydrolipoylprotein + NAD(+)  (intracellular)
   Genes: BPI_I1173 or BPI_I1977 or BPI_II508 or BPI_I1981 or BPI_I1982 or BPI_II505 or BPI_II506 or BPI_II507 or BPI_I1174 or BPI_I1175 or BPI_I1176 or BPI_II1140 or BPI_II33
   KEGG R07618

10. acetyl-CoA:enzyme N6-(dihydrolipoyl)lysine S-acetyltransferase (MNXR15075_i), EC 2.3.1.12
   dihydrolipoylprotein + acetyl-CoA(4-) ⇌ CoA + [Dihydrolipoyllysine-residue acetyltransferase] S-acetyldihydrolipoyllysine  (intracellular)
   Genes: BPI_I1174 or BPI_II1140 or BPI_II33 or BPI_I1173 or BPI_I1175 or BPI_I1176 or BPI_I1977 or BPI_II508
   KEGG R02569

11. Acetaldehyde:NAD+ oxidoreductase (MNXR657_i), EC 1.17.1.4, 1.2.1.18, 1.2.1.19, 1.2.1.21, 1.2.1.22, 1.2.1.24, 1.2.1.28, 1.2.1.3, 1.2.1.31, 1.2.1.32, 1.2.1.36, 1.2.1.39, 1.2.1.41, 1.2.1.46, 1.2.1.47, 1.2.1.48, 1.2.1.5, 1.2.1.69, 1.2.1.8, 1.5.1.12
   H2O + acetaldehyde + NAD(+) ⇌ 2 H(+) + NADH(2-) + acetate  (intracellular)
   Genes: BPI_I211 or BPI_II964 or MetaCyc_GJF0_2811_MONOMER or MetaCyc_GJF0_2969_MONOMER or MetaCyc_GJF0_3204_MONOMER or MetaCyc_GJF0_3355_MONOMER or MetaCyc_GJF0_3373_MONOMER or MetaCyc_GJF0_3456_MONOMER or MetaCyc_GJF0_3472_MONOMER or MetaCyc_GJF0_204_MONOMER or MetaCyc_GJF0_211_MONOMER or MetaCyc_GJF0_400_MONOMER
   KEGG R00710

12. Acetate:CoA ligase (AMP-forming) (MNXR453_i), EC 6.2.1.1
   diphosphate(3-) + AMP + acetyl-CoA(4-) ⇌ CoA + acetate + ATP  (intracellular)
   Genes: BPI_I1867 or BPI_II432 or MetaCyc_GJF0_2672_MONOMER or MetaCyc_GJF0_1865_MONOMER
   KEGG R00235

13. Acetaldehyde:NADP+ oxidoreductase (MNXR658_i), EC 1.2.1.3, 1.2.1.4, 1.2.1.5
   H2O + NADP(+) + acetaldehyde ⇌ 2 H(+) + acetate + NADPH  (intracellular)
   Genes: BPI_I211 or BPI_II964
   KEGG R00711

14. Acetate:CoA ligase (ADP-forming) (MNXR9724_i), EC 6.2.1.13
   CoA + acetate + ATP ⇌ acetyl-CoA(4-) + ADP + phosphate  (intracellular)
   Genes: BPI_I1867 or BPI_II432
   KEGG R00229

15. ethanol:NAD+ oxidoreductase (MNXR648_i), EC 1.1.1.1, 1.1.1.6, 1.1.1.71, 1.1.1.78
   H(+) + NADH(2-) + acetaldehyde ⇌ ethanol + NAD(+)  (intracellular)
   Genes: BPI_I1104 or BPI_I131 or BPI_I205 or MetaCyc_GJF0_131_MONOMER or MetaCyc_GJF0_205_MONOMER
   KEGG R00754

16. Ethanol:NADP+ oxidoreductase (MNXR649_i), EC 1.1.1.1, 1.1.1.184, 1.1.1.191, 1.1.1.2, 1.1.1.21, 1.1.1.215, 1.1.1.263, 1.1.1.265, 1.1.1.283, 1.1.1.71, 1.1.1.72, 1.1.1.79, 1.1.1.91
   H(+) + NADPH + acetaldehyde ⇌ ethanol + NADP(+)  (intracellular)
   Genes: BPI_I1104 or BPI_I131 or BPI_I205
   KEGG R00746

17. ethanol:cytochrome c oxidoreductase (MNXR59803_i), EC 1.1.2.8
   2 H(+) + 2 ferrocytochrome c + acetaldehyde ⇌ 2 ferricytochrome c + ethanol  (intracellular)
   Genes: BPI_I1104 or BPI_I131 or BPI_I205
   KEGG R05198

18. ethanol:cytochrome c oxidoreductase (MNXR61040_i), EC 1.1.2.7
   2 H(+) + 2 a reduced cytochrome cL + acetaldehyde ⇌ ethanol + 2 Cytochrome cL  (intracellular)
   Genes: BPI_I1104 or BPI_I131 or BPI_I205
   KEGG R09127

19. (S)-Lactate:NAD+ oxidoreductase (MNXR3215_i), EC 1.1.1.27
   H(+) + NADH(2-) + pyruvate ⇌ (S)-lactate + NAD(+)  (intracellular)
   Genes: BPI_II976 or MetaCyc_GJF0_3216_MONOMER
   KEGG R00703

20. ATP:oxaloacetate carboxy-lyase (transphosphorylating;phosphoenolpyruvate-forming) (MNXR4383_i), EC 4.1.1.49
   CO(2) + ADP + phosphoenolpyruvate ⇌ ATP + oxaloacetate  (intracellular)
   Genes: BPI_I2147 or MetaCyc_GJF0_2145_MONOMER
   KEGG R00341

21. GTP:oxaloacetate carboxy-lyase (adding GTP;phosphoenolpyruvate-forming) (MNXR55831_i), EC 4.1.1.32
   H(+) + oxaloacetate + GTP ⇌ CO(2) + GDP(2-) + phosphoenolpyruvate  (intracellular)
   Genes: BPI_I2147
   KEGG R00431

22. ITP:oxaloacetate carboxy-lyase (adding ITP; phosphoenolpyruvate-forming) (MNXR57656_i), EC 4.1.1.32, 4.1.1.49
   H(+) + CO(2) + phosphoenolpyruvate + IDP ⇌ ITP(3-) + oxaloacetate  (intracellular)
   Genes: BPI_I2147
   KEGG R00726

23. 2-phospho-D-glycerate hydro-lyase (phosphoenolpyruvate-forming) (MNXR1898_i), EC 4.2.1.11
   H2O + phosphoenolpyruvate ⇌ 2-phospho-D-glycerate  (intracellular)
   Genes: BPI_I1179 or MetaCyc_GJF0_1177_MONOMER
   KEGG R00658

24. 2-Phospho-D-glycerate 2,3-phosphomutase (MNXR4195_i), EC 5.4.2.1, 5.4.2.4
   3-phospho-D-glycerate ⇌ 2-phospho-D-glycerate  (intracellular)
   Genes: BPI_I452 or BPI_II1108 or MetaCyc_GJF0_451_MONOMER or MetaCyc_GJF0_3348_MONOMER
   KEGG R01518

25. ATP:pyruvate 2-O-phosphotransferase (MNXR4545_i), EC 2.7.1.40
   pyruvate + ATP ⇌ H(+) + ADP + phosphoenolpyruvate  (intracellular)
   Genes: BPI_I725
   KEGG R00200

26. D-Fructose-1,6-bisphosphate 1-phosphohydrolase (MNXR39683_i), EC 3.1.3.11
   H2O + D-fructofuranose 1,6-bisphosphate(4-) ⇌ beta-D-fructofuranose 6-phosphate(2-) + phosphate  (intracellular)
   Genes: BPI_I1325 or BPI_II928 or MetaCyc_GJF0_3168_MONOMER or MetaCyc_GJF0_1323_MONOMER
   KEGG R00762, R04780

27. alpha-D-Glucose 6-phosphate ketol-isomerase (MNXR35757_i), EC 5.3.1.9
   beta-D-fructofuranose 6-phosphate(2-) ⇌ alpha-D-glucose 6-phosphate(2-)  (intracellular)
   Genes: BPI_I320 or MetaCyc_GJF0_319_MONOMER
   KEGG R02740

28. alpha-D-Glucose 1-phosphate 1,6-phosphomutase (MNXR34277_i), EC 5.4.2.10, 5.4.2.2, 5.4.2.5, 5.4.2.6, 5.4.2.8
   alpha-D-glucose 6-phosphate(2-) ⇌ alpha-D-glucose 1-phosphate(2-)  (intracellular)
   Genes: BPI_I59 or MetaCyc_GJF0_2587_MONOMER or MetaCyc_GJF0_59_MONOMER
   KEGG R00959

29. alpha-D-Glucose 6-phosphate ketol-isomerase (MNXR6501_i), EC 5.1.3.15, 5.3.1.9
   alpha-D-glucose 6-phosphate(2-) ⇌ beta-D-glucose 6-phosphate(2-)  (intracellular)
   Genes: BPI_I320
   KEGG R02739

30. D-glucose-6-phosphate aldose-ketose-isomerase (MNXR31472_i), EC 5.3.1.9
   beta-D-fructofuranose 6-phosphate(2-) ⇌ beta-D-glucose 6-phosphate(2-)  (intracellular)
   Genes: BPI_I320 or MetaCyc_GJF0_319_MONOMER
   KEGG R00771, R03321

31. ATP:beta-D-glucose 6-phosphotransferase (MNXR5673_i), EC 2.7.1.1, 2.7.1.2
   H(+) + beta-D-glucose 6-phosphate(2-) + ADP ⇌ beta-D-glucose + ATP  (intracellular)
   Genes: BPI_II1105 or MetaCyc_GJF0_3345_MONOMER
   KEGG R01600

32. D-glucose 1-epimerase (MNXR6549_i), EC 5.1.3.3
   beta-D-glucose ⇌ alpha-D-glucose  (intracellular)
   Genes: BPI_I893
   KEGG R01602

33. ATP:alpha-D-glucose 6-phosphotransferase (MNXR14890_i), EC 2.7.1.1, 2.7.1.2
   H(+) + alpha-D-glucose 6-phosphate(2-) + ADP ⇌ ATP + alpha-D-glucose  (intracellular)
   Genes: BPI_II1105
   KEGG R01786

34. alpha-D-Glucose 6-phosphate phosphohydrolase (MNXR14892_i), EC 3.1.3.9
   H2O + alpha-D-glucose 6-phosphate(2-) ⇌ phosphate + alpha-D-glucose  (intracellular)
   Genes: BPI_II1105
   KEGG R01788

35. Polyphosphate:D-glucose 6-phosphotransferase (MNXR14977_i), EC 2.7.1.63
   an oligophosphate + alpha-D-glucose ⇌ an oligophosphate + alpha-D-glucose 6-phosphate(2-)  (intracellular)
   Genes: BPI_II1105
   KEGG R02189

36. Polyphosphate:D-glucose 6-phosphotransferase (MNXR14975_i), EC 2.7.1.63
   beta-D-glucose + an oligophosphate ⇌ an oligophosphate + beta-D-glucose 6-phosphate(2-)  (intracellular)
   Genes: BPI_II1105
   KEGG R02187

37. ADP:D-glucose 6-phosphotransferase (MNXR18585_i), EC 2.7.1.147
   H(+) + AMP + beta-D-glucose 6-phosphate(2-) ⇌ beta-D-glucose + ADP  (intracellular)
   Genes: BPI_II1105
   KEGG R09086

38. ADP:D-glucose 6-phosphotransferase (MNXR18584_i), EC 2.7.1.147
   H(+) + AMP + alpha-D-glucose 6-phosphate(2-) ⇌ ADP + alpha-D-glucose  (intracellular)
   Genes: BPI_II1105
   KEGG R09085

39. ATP:D-fructose-6-phosphate 1-phosphotransferase (MNXR39694_i), EC 2.7.1.11
   H(+) + D-fructofuranose 1,6-bisphosphate(4-) + ADP ⇌ ATP + beta-D-fructofuranose 6-phosphate(2-)  (intracellular)
   Genes: BPI_I1325 or BPI_II928
   KEGG R00756, R04779

40. ADP:D-fructose-6-phosphate 1-phosphotransferase (MNXR39702_i), EC 2.7.1.146
   H(+) + AMP + D-fructofuranose 1,6-bisphosphate(4-) ⇌ ADP + beta-D-fructofuranose 6-phosphate(2-)  (intracellular)
   Genes: BPI_I1325 or BPI_II928
   KEGG R05805, R09084

41. ATP:3-phospho-D-glycerate 1-phosphotransferase (MNXR4189_i), EC 2.7.2.3
   3-phosphonato-D-glyceroyl phosphate(4-) + ADP ⇌ 3-phospho-D-glycerate + ATP  (intracellular)
   Genes: BPI_I1789 or MetaCyc_GJF0_1787_MONOMER
   KEGG R01512

Genes: BPI_II927, MetaCyc_GJF0_2382_MONOMER, MetaCyc_GJF0_3167_MONOMER, BPI_I211, BPI_II964, MetaCyc_GJF0_2811_MONOMER, MetaCyc_GJF0_2969_MONOMER, MetaCyc_GJF0_3204_MONOMER, MetaCyc_GJF0_3355_MONOMER, MetaCyc_GJF0_3373_MONOMER, MetaCyc_GJF0_3456_MONOMER, MetaCyc_GJF0_3472_MONOMER, MetaCyc_GJF0_204_MONOMER, MetaCyc_GJF0_211_MONOMER, MetaCyc_GJF0_400_MONOMER, BPI_I1104, BPI_I131, BPI_I205, MetaCyc_GJF0_131_MONOMER, MetaCyc_GJF0_205_MONOMER, BPI_I1175, BPI_I1176, BPI_I1439, BPI_I1440, BPI_II1001, BPI_II558, BPI_I1173, BPI_I1174, BPI_I1977, BPI_II1140, BPI_II33, BPI_II508, MetaCyc_GJF0_1173_MONOMER, MetaCyc_GJF0_1174_MONOMER, BPI_I1179, MetaCyc_GJF0_1177_MONOMER, BPI_I452, BPI_II1108, MetaCyc_GJF0_451_MONOMER, MetaCyc_GJF0_3348_MONOMER, BPI_I1788, MetaCyc_GJF0_1786_MONOMER, BPI_I1185, BPI_II925, MetaCyc_GJF0_3165_MONOMER, MetaCyc_GJF0_1183_MONOMER, BPI_I1325, BPI_II928, MetaCyc_GJF0_3168_MONOMER, MetaCyc_GJF0_1323_MONOMER, BPI_I320, MetaCyc_GJF0_319_MONOMER, BPI_I59, MetaCyc_GJF0_2587_MONOMER, MetaCyc_GJF0_59_MONOMER, BPI_II1105, MetaCyc_GJF0_3345_MONOMER, BPI_I893, BPI_I1981, BPI_I1982, BPI_II505, BPI_II506, BPI_II507, BPI_I1789, MetaCyc_GJF0_1787_MONOMER, BPI_I2147, MetaCyc_GJF0_2145_MONOMER, BPI_I1867, BPI_II432, MetaCyc_GJF0_2672_MONOMER, MetaCyc_GJF0_1865_MONOMER, BPI_I725, BPI_II976, MetaCyc_GJF0_3216_MONOMER